Isoprenoid biosynthesis in Kitasatospora setae KM-6054

Genome GCF_000269985.1 (Actinomycetota); 12 of 18 orthologous groups present.

- GlpA, Glycerol-3-phosphate dehydrogenase (COG0578; EC 1.1.5.3): KSE_RS07665 (WP_014134712.1, 534 aa)
- GpsA, Glycerol-3-phosphate dehydrogenase (COG0240; EC 1.1.1.94): KSE_RS25445 (WP_033259299.1, 327 aa)
- GldA, Glycerol dehydrogenase (COG0371; EC 1.1.1.6): KSE_RS08675 (WP_033258000.1, 353 aa), KSE_RS38520 (WP_014136459.1, 318 aa)
- Idi, Isopentenyldiphosphate isomerase (COG1443; EC 5.3.3.2): KSE_RS08500 (WP_106437626.1, 183 aa), KSE_RS08685 (WP_014134912.1, 205 aa)
- LldD, Isopentenyl-diphosphate delta-isomerase (COG1304; EC 5.3.3.2): KSE_RS32210 (WP_014139572.1, 368 aa), KSE_RS33330 (WP_014139796.1, 359 aa)
- Dxr, 1-deoxy-D-xylulose 5-phosphate reductoisomerase (COG0743; EC 1.1.1.267): KSE_RS26175 (WP_014138370.1, 409 aa)
- IspA, Geranylgeranyl pyrophosphate synthase (COG0142; EC 2.5.1.10): KSE_RS08635 (WP_014134902.1, 357 aa), KSE_RS10545 (WP_014135284.1, 368 aa), KSE_RS16945 (WP_231873377.1, 333 aa), KSE_RS22320 (WP_014137611.1, 337 aa), KSE_RS37285 (WP_014140584.1, 351 aa)
- IspD, 2-C-methyl-D-erythritol 4-phosphate cytidylyltransferase (COG1211; EC 2.7.7.60): KSE_RS17030 (WP_231873378.1, 251 aa)
- IspE, 4-diphosphocytidyl-2-C-methyl-D-erythritol 2-phosphate synthase (COG1947; EC 2.7.1.148): KSE_RS22805 (WP_014137707.1, 308 aa)
- IspF, 2-C-methyl-D-erythritol 2,4-cyclodiphosphate synthase (COG0245; EC 4.6.1.12): KSE_RS17025 (WP_014136561.1, 165 aa)
- IspG, 4-hydroxy-3-methylbut-2-enyl diphosphate synthase IspG/GcpE (COG0821; EC 1.17.7.1;EC 1.17.7.3): KSE_RS26185 (WP_014138372.1, 386 aa)
- IspH, 4-Hydroxy-3-methylbut-2-enyl diphosphate reductase IspH (COG0761; EC 1.17.7.4): KSE_RS00235 (WP_014133222.1, 348 aa), KSE_RS23645 (WP_014137870.1, 324 aa), KSE_RS28720 (WP_148283170.1, 358 aa), KSE_RS36125 (WP_014140351.1, 357 aa), KSE_RS41945 (WP_148283058.1, 169 aa)
Not found in this genome: DAK1 (COG2376), PksG (COG3425), HMG1 (COG1257), ERG12 (COG1577), ERG8 (COG3890), MVD1 (COG3407)
